Phenylalanine, tyrosine and tryptophan biosynthesis in Brettanomyces bruxellensis
Subsystem of Dekkera_bruxellensis (Yeast-Species-GEMs, models), a genome-scale metabolic model of Brettanomyces bruxellensis. It holds 31 reactions and 19 genes.

- D-erythrose 4-phosphate + H2O + phosphoenolpyruvate → 7-phospho-2-dehydro-3-deoxy-D-arabino-heptonic acid + phosphate in the mitochondrion. 2-deoxy-D-arabino-heptulosonate 7-phosphate synthetase (EC 2.5.1.54), encoded by Dekkera_bruxellensis@Seq_293 or Dekkera_bruxellensis@Seq_556.
- D-erythrose 4-phosphate + H2O + phosphoenolpyruvate → 7-phospho-2-dehydro-3-deoxy-D-arabino-heptonic acid + phosphate in the cytoplasm. 3-deoxy-D-arabino-heptulosonate 7-phosphate synthetase (EC 2.5.1.54), encoded by Dekkera_bruxellensis@Seq_556 or Dekkera_bruxellensis@Seq_293.
- 7-phospho-2-dehydro-3-deoxy-D-arabino-heptonic acid → 3-dehydroquinate + phosphate in the cytoplasm. 3-dehydroquinate synthase (EC 1.1.1.25, 2.5.1.19, 2.7.1.71, 4.2.1.10, 4.2.3.4), encoded by A0A3F2Y6Q2_DEKBR.
- 3-dehydroquinate → 3-dehydroshikimate + H2O in the cytoplasm. 3-dehydroquinate dehydratase (EC 1.1.1.25, 2.5.1.19, 2.7.1.71, 4.2.1.10, 4.2.3.4), encoded by A0A3F2Y6Q2_DEKBR.
- 3-dehydroshikimate + H+ + NADPH → NADP(+) + shikimate in the cytoplasm. shikimate dehydrogenase (EC 1.1.1.25, 2.5.1.19, 2.7.1.71, 4.2.1.10, 4.2.3.4), encoded by A0A3F2Y6Q2_DEKBR.
- NADP(+) + prephenate → 3-(4-hydroxyphenyl)pyruvate + CO2 + NADPH in the cytoplasm. prephenate dehydrogenase (NADP) (EC 1.3.1.13), encoded by A0A3F2Y9H9_DEKBR.
- 3-(4-hydroxyphenyl)pyruvate + L-glutamate ⇌ 2-oxoglutarate + L-tyrosine in the cytoplasm. tyrosine transaminase (EC 2.6.1.39, 2.6.1.57), encoded by Dekkera_bruxellensis@Seq_4663.
- 2-oxoadipic acid + L-glutamate ⇌ 2-oxoglutarate + L-2-aminoadipate in the cytoplasm. 2-aminoadipate transaminase (EC 2.6.1.39, 2.6.1.57, 2.6.1.7), encoded by A0A3F2Y4N4_DEKBR or Dekkera_bruxellensis@Seq_4663 or A0A3F2YAC1_DEKBR.
- 2-oxoglutarate + L-aspartate ⇌ L-glutamate + oxaloacetate in the cytoplasm. aspartate transaminase (EC 2.6.1.1), encoded by A0A3F2Y338_DEKBR or A0A3F2XY64_DEKBR.
- 3-(imidazol-4-yl)-2-oxopropyl dihydrogen phosphate + L-glutamate → 2-oxoglutarate + L-histidinol phosphate in the cytoplasm. histidinol-phosphate transaminase (EC 2.6.1.9), encoded by A0A3F2Y658_DEKBR.
- 2-oxoglutarate + erythro-4-hydroxy-L-glutamic acid → 4-hydroxy-2-oxoglutarate + L-glutamate in the cytoplasm. L-erythro-4-hydroxyglutamate:2-oxoglutarate aminotransferase (EC 2.6.1.1), encoded by A0A3F2Y338_DEKBR.
- 2-oxoglutarate + L-phenylalanine ⇌ keto-phenylpyruvate + L-glutamate in the cytoplasm. phenylalanine transaminase (EC 2.6.1.39, 2.6.1.57), encoded by Dekkera_bruxellensis@Seq_4663.
- L-phenylalanine + pyruvate ⇌ keto-phenylpyruvate + L-alanine in the cytoplasm. phenylalanine transaminase (EC 2.6.1.57, 2.6.1.7), encoded by A0A3F2YA20_DEKBR.
- keto-phenylpyruvate + L-tryptophan → indole-3-pyruvate + L-phenylalanine in the cytoplasm. tryptophan transaminase (EC 2.6.1.57, 2.6.1.7), encoded by A0A3F2YA20_DEKBR.
- 3-(4-hydroxyphenyl)pyruvate + L-alanine ⇌ L-tyrosine + pyruvate in the cytoplasm. tyrosine transaminase (EC 2.6.1.57, 2.6.1.7), encoded by A0A3F2YA20_DEKBR.
- 2-oxoglutarate + L-tryptophan → indole-3-pyruvate + L-glutamate in the cytoplasm. tryptophan transaminase (EC 2.6.1.39, 2.6.1.57), encoded by Dekkera_bruxellensis@Seq_4663.
- ATP + shikimate → 3-phosphoshikimic acid + ADP + H+ in the cytoplasm. shikimate kinase (EC 1.1.1.25, 2.5.1.19, 2.7.1.71, 4.2.1.10, 4.2.3.4), encoded by A0A3F2Y6Q2_DEKBR.
- 3-phosphoshikimic acid + phosphoenolpyruvate → 5-O-(1-carboxyvinyl)-3-phosphoshikimic acid + phosphate in the cytoplasm. 3-phosphoshikimate 1-carboxyvinyltransferase (EC 1.1.1.25, 2.5.1.19, 2.7.1.71, 4.2.1.10, 4.2.3.4), encoded by A0A3F2Y6Q2_DEKBR.
- 5-O-(1-carboxyvinyl)-3-phosphoshikimic acid → chorismate + phosphate in the cytoplasm. chorismate synthase (EC 4.2.3.5), encoded by A0A3F2Y3K8_DEKBR.
- chorismate + L-glutamine → anthranilate + H+ + L-glutamate + pyruvate in the cytoplasm. anthranilate synthase (EC 4.1.3.27), encoded by A0A3F2Y683_DEKBR and Dekkera_bruxellensis@Seq_3300.
- anthranilate + PRPP → diphosphate + N-(5-phospho-beta-D-ribosyl)anthranilate in the cytoplasm. anthranilate phosphoribosyltransferase (EC 2.4.2.18), encoded by A0A3F2XXH8_DEKBR.
- N-(5-phospho-beta-D-ribosyl)anthranilate → 1-(2-carboxyphenylamino)-1-deoxy-D-ribulose 5-phosphate in the cytoplasm. phosphoribosylanthranilate isomerase (EC 5.3.1.24), encoded by A0A3F2Y3E4_DEKBR.
- 1-(2-carboxyphenylamino)-1-deoxy-D-ribulose 5-phosphate + H+ → 1-C-(indol-3-yl)glycerol 3-phosphate + CO2 + H2O in the cytoplasm. indole-3-glycerol-phosphate synthase (EC 4.1.1.48, 4.1.3.27), encoded by Dekkera_bruxellensis@Seq_3300.
- 1-C-(indol-3-yl)glycerol 3-phosphate + L-serine → glyceraldehyde 3-phosphate + H2O + L-tryptophan in the cytoplasm. tryptophan synthase (indoleglycerol phosphate) (EC 4.2.1.20), encoded by A0A3F2Y3U7_DEKBR.
- chorismate → prephenate in the cytoplasm. chorismate mutase (EC 5.4.99.5), encoded by A0A3F2Y2D7_DEKBR.
- H+ + prephenate → CO2 + H2O + keto-phenylpyruvate in the cytoplasm. prephenate dehydratase (EC 4.2.1.51), encoded by A0A3F2XZR5_DEKBR.
- L-glutamate + oxaloacetate → 2-oxoglutarate + L-aspartate in the mitochondrion. aspartate transaminase (EC 2.6.1.1), encoded by A0A3F2XY64_DEKBR.
- 2-oxoglutarate + erythro-4-hydroxy-L-glutamic acid → 4-hydroxy-2-oxoglutarate + L-glutamate in the mitochondrion. L-erythro-4-hydroxyglutamate:2-oxoglutarate aminotransferase (EC 2.6.1.1), encoded by A0A3F2XY64_DEKBR.
- 2-oxoglutarate + L-aspartate ⇌ L-glutamate + oxaloacetate in the peroxisome. aspartate transaminase (EC 2.6.1.1), encoded by A0A3F2Y338_DEKBR.
- 3-(4-hydroxyphenyl)pyruvate + L-glutamate → 2-oxoglutarate + L-tyrosine in the peroxisome. tyrosine transaminase (EC 2.6.1.1), encoded by A0A3F2Y338_DEKBR.
- 2-oxoglutarate + erythro-4-hydroxy-L-glutamic acid → 4-hydroxy-2-oxoglutarate + L-glutamate in the peroxisome. L-erythro-4-hydroxyglutamate:2-oxoglutarate aminotransferase (EC 2.6.1.1), encoded by A0A3F2Y338_DEKBR.

Genes: A0A3F2Y4N4_DEKBR, Dekkera_bruxellensis@Seq_4663, A0A3F2YAC1_DEKBR, Dekkera_bruxellensis@Seq_293, Dekkera_bruxellensis@Seq_556, A0A3F2Y6Q2_DEKBR, A0A3F2XXH8_DEKBR, A0A3F2Y683_DEKBR, Dekkera_bruxellensis@Seq_3300, A0A3F2Y338_DEKBR, A0A3F2XY64_DEKBR, A0A3F2Y2D7_DEKBR, A0A3F2Y3K8_DEKBR, A0A3F2Y658_DEKBR, A0A3F2Y3E4_DEKBR, A0A3F2XZR5_DEKBR, A0A3F2Y9H9_DEKBR, A0A3F2Y3U7_DEKBR, A0A3F2YA20_DEKBR